# Vancomycin resistance - Arachidicoccus ginsenosidimutans
KEGG pathway arb01502
Organism: Arachidicoccus ginsenosidimutans (Prokaryotes > Bacteria > Bacteroidota > Arachidicoccus)
Derived from the reference map by orthology, which does not show that the pathway is active here.
Only part of this genome's gene assignments is listed here.
Class: Human Diseases > Drug resistance: antimicrobial

[Genes]
  A9P82_14175: phospho-N-acetylmuramoyl-pentapeptide-transferase [K01000; EC 2.7.8.13]
  A9P82_12515: bifunctional UDP-N-acetylmuramoyl-tripeptide:D-alanyl-D-alanine ligase\/alanine racemase [K01798; EC 5.1.1.1, 6.3.2.10]
  A9P82_03720: UDP-N-acetylmuramoylalanyl-D-glutamate--2,6-diaminopimelate ligase [K01929; EC 6.3.2.10]
  A9P82_14160: undecaprenyldiphospho-muramoylpentapeptide beta-N-acetylglucosaminyltransferase [K02563; EC 2.4.1.227]
  A9P82_00895: hypothetical protein [K08641; EC 3.4.13.22]
